Organism: Fusobacterium polymorphum. Proteins placed by automatic annotation (unreviewed entries).

Sub-pathway: UMP from uracil
Step 1 of 1: uracil phosphoribosyltransferase (EC 2.4.2.9). Genes: upp (CBG50_07575, A0A0D6GNQ2)
  UMP + diphosphate = 5-phospho-alpha-D-ribose 1-diphosphate + uracil [RHEA:13017]

Pathway: UMP biosynthesis via salvage pathway (pyrimidine metabolism) in Fusobacterium polymorphum.
